L-methionine biosynthesis via salvage pathway in Pediococcus stilesii

Class: Amino-acid biosynthesis. Proteins placed by automatic annotation (unreviewed entries).

Other members. Genes: IV81_GL001668 (A0A0R2KX40)
